Transport in Thermacetogenium phaeum DSM 12270
Subsystem of EMBL GEMs Thermacetogenium phaeum DSM 12270, a genome-scale metabolic model of Thermacetogenium phaeum DSM 12270. It holds 47 reactions and 53 genes.
The model file names no subsystems; reactions are grouped by the subsystem or pathway that their identifiers have in BiGG, VMH, KEGG or MetaCyc, so a group may be only a fragment of its pathway.

1. 2 Phosphoglycolate transport inout via proton symport (2PGLYCt6)
   H+ [extracellular space] + 2-Phosphoglycolate [extracellular space] ⇌ 2-Phosphoglycolate [cytosol] + H+ [cytosol]

2. L arabinitol transport via passive diffusion (ABTt_1)
   L Arabinitol [extracellular space] ⇌ L Arabinitol [cytosol]

3. Adenosine transport in via proton symport (ADNt2)
   Adenosine [extracellular space] + H+ [extracellular space] → Adenosine [cytosol] + H+ [cytosol]
   Genes: WP_015049715.1

4. L-alanine transport via ABC system (ALAabc)
   ATP [cytosol] + H2O [cytosol] + L-Alanine [extracellular space] → ADP [cytosol] + L-Alanine [cytosol] + H+ [cytosol] + Phosphate [cytosol]
   Genes: WP_015049215.1 and WP_015049216.1 and WP_015049218.1 and WP_015049219.1 and WP_015051427.1

5. Butanesulfonate transport via ABC system (BUTSabc)
   ATP [cytosol] + H2O [cytosol] + Butanesulfonate [extracellular space] → ADP [cytosol] + H+ [cytosol] + Phosphate [cytosol] + Butanesulfonate [cytosol]

6. Calcium efflux  via ABC system (CA2abc1), EC 3.6.3, 3.6.3.8
   ATP [cytosol] + Calcium [cytosol] + H2O [cytosol] → ADP [cytosol] + H+ [cytosol] + Phosphate [cytosol] + Calcium [extracellular space]
   Genes: WP_015049184.1

7. Cadmium transport out via ABC system (CD2abc1), EC 3.6.3.46
   ATP [cytosol] + Cadmium [cytosol] + H2O [cytosol] → ADP [cytosol] + H+ [cytosol] + Phosphate [cytosol] + Cadmium [extracellular space]
   Genes: WP_015050541.1

8. Chloride transport via proton antiport (2:1) (periplasm) (CLt3r_2)
   H+ [cytosol] + 2 Chloride [extracellular space] ⇌ 2 Chloride [cytosol] + H+ [extracellular space]

9. Cobalt transport via ABC system (COabc)
   ATP [cytosol] + H2O [cytosol] + Co2+ [extracellular space] → ADP [cytosol] + Co2+ [cytosol] + H+ [cytosol] + Phosphate [cytosol]
   Genes: (WP_015049489.1 and WP_015049598.1) or (WP_015049675.1 and WP_015049676.1 and WP_015049677.1)

10. Cytosine transport in via proton symport (CSNt2)
   Cytosine [extracellular space] + H+ [extracellular space] → Cytosine [cytosol] + H+ [cytosol]
   Genes: WP_015049715.1 or WP_015050858.1

11. Copper export via ATPase (Cut1), EC 3.6.3.4
   ATP [cytosol] + Cu2+ [cytosol] + H2O [cytosol] → ADP [cytosol] + H+ [cytosol] + Phosphate [cytosol] + Cu2+ [extracellular space]
   Genes: WP_015051136.1

12. D-alanine transport via proton symport (DALAt2r)
   D-Alanine [extracellular space] + H+ [extracellular space] ⇌ D-Alanine [cytosol] + H+ [cytosol]
   Genes: WP_015050937.1

13. Dodecanoate transport via proton symport (DDCAt2pp)
   Dodecanoate (n-C12:0) [periplasm] + H+ [periplasm] → Dodecanoate (n-C12:0) [cytosol] + H+ [cytosol]

14. D-serine transport via proton symport (DSERt2)
   H+ [extracellular space] + D-Serine [extracellular space] ⇌ H+ [cytosol] + D-Serine [cytosol]
   Genes: WP_015050937.1

15. Ethanolamine transport inout via proton symport (ETHAt6)
   Ethanolamine [extracellular space] + H+ [extracellular space] → Ethanolamine [cytosol] + H+ [cytosol]
   Genes: WP_015049856.1

16. Iron (II) transport via ABC system (FE2abc)
   ATP [cytosol] + H2O [cytosol] + Fe2+ [extracellular space] → ADP [cytosol] + Fe2+ [cytosol] + H+ [cytosol] + Phosphate [cytosol]
   Genes: WP_015050959.1 or WP_015050960.1 or (WP_015050958.1 and WP_015050959.1)

17. Iron (III) transport via ABC system (FE3abc), EC 3.6.3.30
   ATP [cytosol] + H2O [cytosol] + Fe3+ [extracellular space] → ADP [cytosol] + Fe3+ [cytosol] + H+ [cytosol] + Phosphate [cytosol]
   Genes: (WP_015049288.1 and WP_015049323.1 and WP_015049325.1) or (WP_015049288.1 and WP_015049325.1 and WP_015049507.1) or (WP_015049323.1 and WP_015049324.1 and WP_015049325.1) or (WP_015049323.1 and WP_015049325.1 and WP_015050665.1) or (WP_015049324.1 and WP_015049325.1 and WP_015049507.1) or (WP_015049325.1 and WP_015049507.1 and WP_015050665.1)

18. D-fructose transport via PEP:Pyr PTS (FRUpts)
   Phosphoenolpyruvate [cytosol] + D-Fructose [extracellular space] → D-Fructose 1-phosphate [cytosol] + Pyruvate [cytosol]

19. Galactitol transport via PEP:Pyr PTS (GALTpts)
   Phosphoenolpyruvate [cytosol] + Galactitol [extracellular space] → Galactitol 1-phosphate [cytosol] + Pyruvate [cytosol]

20. D-galacturonate transport via proton symport, reversible (GALURt2r)
   D-Galacturonate [extracellular space] + H+ [extracellular space] ⇌ D-Galacturonate [cytosol] + H+ [cytosol]
   Genes: WP_015049633.1

21. D-glucuronate transport via proton symport, reversible (GLCURt2r)
   D-Glucuronate [extracellular space] + H+ [extracellular space] ⇌ D-Glucuronate [cytosol] + H+ [cytosol]
   Genes: WP_015049633.1

22. L-glutamine transport via ABC system (GLNabc), EC 3.6.3.21
   ATP [cytosol] + H2O [cytosol] + L-Glutamine [extracellular space] → ADP [cytosol] + L-Glutamine [cytosol] + H+ [cytosol] + Phosphate [cytosol]
   Genes: WP_015051273.1 and WP_015051274.1 and WP_028990818.1

23. Glycine betaine transport via proton symport, reversible (GLYBt2r)
   Glycine betaine [extracellular space] + H+ [extracellular space] ⇌ Glycine betaine [cytosol] + H+ [cytosol]
   Genes: WP_037998936.1

24. Hexadecanoate transport via proton symport (HDCAt2pp)
   H+ [periplasm] + Hexadecanoate (n-C16:0) [periplasm] → H+ [cytosol] + Hexadecanoate (n-C16:0) [cytosol]
   Genes: WP_049886140.1

25. Indoleacetaldehyde transport  extracellular (ID3ACALDt)
   Indole 3 acetaldehyde [cytosol] ⇌ Indole 3 acetaldehyde [extracellular space]

26. L-isoleucine transport via ABC system (ILEabc)
   ATP [cytosol] + H2O [cytosol] + L-Isoleucine [extracellular space] → ADP [cytosol] + H+ [cytosol] + L-Isoleucine [cytosol] + Phosphate [cytosol]
   Genes: WP_015049215.1 and WP_015049216.1 and WP_015049218.1 and WP_015049219.1 and WP_015051427.1

27. Inosine transport in via proton symport (INSt2)
   H+ [extracellular space] + Inosine [extracellular space] → H+ [cytosol] + Inosine [cytosol]
   Genes: WP_015049715.1

28. Inositol transport in via proton symport (INSTt2)
   H+ [extracellular space] + Myo-Inositol [extracellular space] ⇌ H+ [cytosol] + Myo-Inositol [cytosol]

29. L-leucine transport via ABC system (LEUabc)
   ATP [cytosol] + H2O [cytosol] + L-Leucine [extracellular space] → ADP [cytosol] + H+ [cytosol] + L-Leucine [cytosol] + Phosphate [cytosol]
   Genes: WP_015049215.1 and WP_015049216.1 and WP_015049218.1 and WP_015049219.1 and WP_015051427.1

30. L lysine transport out via proton antiport reversible (LYSt3r)
   L-Lysine [cytosol] + H+ [extracellular space] → H+ [cytosol] + L-Lysine [extracellular space]
   Genes: WP_015050086.1

31. Malate HNa lactate antiporter (MALt10)
   L-Lactate [cytosol] + Sodium [cytosol] + 2 H+ [extracellular space] + L-Malate [extracellular space] → 2 H+ [cytosol] + L-Malate [cytosol] + L-Lactate [extracellular space] + Sodium [extracellular space]
   Genes: WP_028990912.1

32. MAN1P transport inout via proton symport (MAN1Pt6)
   H+ [extracellular space] + D-Mannose 1-phosphate [extracellular space] ⇌ H+ [cytosol] + D-Mannose 1-phosphate [cytosol]

33. L-methionine transport via ABC system (METabc)
   ATP [cytosol] + H2O [cytosol] + L-Methionine [extracellular space] → ADP [cytosol] + H+ [cytosol] + L-Methionine [cytosol] + Phosphate [cytosol]
   Genes: WP_015051324.1 and WP_015051325.1 and WP_015051326.1

34. Magnesium transport via ABC system (MG2abc), EC 3.6.3.2
   ATP [cytosol] + H2O [cytosol] + Magnesium [extracellular space] → ADP [cytosol] + H+ [cytosol] + Magnesium [cytosol] + Phosphate [cytosol]
   Genes: WP_015049572.1

35. Molybdate transport via ABC system (MOBDabc), EC 3.6.3.29
   ATP [cytosol] + H2O [cytosol] + Molybdate [extracellular space] → ADP [cytosol] + H+ [cytosol] + Molybdate [cytosol] + Phosphate [cytosol]
   Genes: WP_015049322.1 or (WP_015049328.1 and WP_015049329.1 and WP_049886052.1) or (WP_015051668.1 and WP_015051669.1 and WP_015051670.1) or (WP_015051667.1 and WP_015051668.1 and WP_015051669.1 and WP_015051670.1)

36. Nitrite transport in via proton symport, reversible (NO2t2r)
   H+ [extracellular space] + Nitrite [extracellular space] ⇌ H+ [cytosol] + Nitrite [cytosol]

37. Octadecanoate transport via proton symport (OCDCAt2pp)
   H+ [periplasm] + Octadecanoate (n-C18:0) [periplasm] → H+ [cytosol] + Octadecanoate (n-C18:0) [cytosol]

38. PACt2r
   H+ [extracellular space] + Phenylacetic acid [extracellular space] ⇌ H+ [cytosol] + Phenylacetic acid [cytosol]

39. Phosphate transport via ABC system (PIabc), EC 3.6.3.27
   ATP [cytosol] + H2O [cytosol] + Phosphate [extracellular space] → ADP [cytosol] + H+ [cytosol] + 2 Phosphate [cytosol]
   Genes: WP_015049646.1 or (WP_015049646.1 and WP_015049648.1 and WP_015049649.1 and WP_037999112.1)

40. Phosphate transport in/out via three Na+ symporter (PIt7)
   3 Sodium [extracellular space] + Phosphate [extracellular space] → 3 Sodium [cytosol] + Phosphate [cytosol]
   Genes: WP_015049795.1

41. Raffinose transport in via proton symport (RAFFINt2)
   H+ [extracellular space] + Raffinose [extracellular space] → H+ [cytosol] + Raffinose [cytosol]

42. Sulfate transport in via proton symport (SO4t2)
   H+ [extracellular space] + Sulfate [extracellular space] → H+ [cytosol] + Sulfate [cytosol]
   Genes: WP_015051824.1

43. Sulfur diffusion (St)
   Sulfur [extracellular space] ⇌ Sulfur [cytosol]
   Genes: none (spontaneous)

44. Tetradecanoate transport via proton symport (TTDCAt2pp)
   H+ [periplasm] + Tetradecanoate (n-C14:0) [periplasm] → H+ [cytosol] + Tetradecanoate (n-C14:0) [cytosol]

45. Uracil transport in via proton symport (URAt2)
   H+ [extracellular space] + Uracil [extracellular space] → H+ [cytosol] + Uracil [cytosol]
   Genes: WP_037999156.1

46. L-valine transport via ABC system (VALabc)
   ATP [cytosol] + H2O [cytosol] + L-Valine [extracellular space] → ADP [cytosol] + H+ [cytosol] + Phosphate [cytosol] + L-Valine [cytosol]
   Genes: WP_015049215.1 and WP_015049216.1 and WP_015049218.1 and WP_015049219.1 and WP_015051427.1

47. Zinc transport via ABC system (ZNabc), EC 3.6.3.5
   ATP [cytosol] + H2O [cytosol] + Zinc [extracellular space] → ADP [cytosol] + H+ [cytosol] + Phosphate [cytosol] + Zinc [cytosol]

Genes: WP_015049715.1, WP_015049215.1, WP_015049216.1, WP_015049218.1, WP_015049219.1, WP_015051427.1, WP_015049184.1, WP_015050541.1, WP_015049489.1, WP_015049598.1, WP_015049675.1, WP_015049676.1, WP_015049677.1, WP_015050858.1, WP_015051136.1, WP_015050937.1, WP_015049856.1, WP_015050959.1, WP_015050960.1, WP_015050958.1, WP_015049288.1, WP_015049323.1, WP_015049325.1, WP_015049507.1, WP_015049324.1, WP_015050665.1, WP_015049633.1, WP_015051273.1, WP_015051274.1, WP_028990818.1, WP_037998936.1, WP_049886140.1, WP_015050086.1, WP_028990912.1, WP_015051324.1, WP_015051325.1, WP_015051326.1, WP_015049572.1, WP_015049322.1, WP_015049328.1, WP_015049329.1, WP_049886052.1, WP_015051668.1, WP_015051669.1, WP_015051670.1, WP_015051667.1, WP_015049646.1, WP_015049648.1, WP_015049649.1, WP_037999112.1, WP_015049795.1, WP_015051824.1, WP_037999156.1